Pathway: Glycolysis / Gluconeogenesis - Syngnathoides biaculeatus (alligator pipefish)
KEGG pathway sbia00010
Organism: Syngnathoides biaculeatus (alligator pipefish) (Eukaryotes > Animals > Fishes > other Teleostei)
Projected from a reference pathway through KEGG orthologs, so not all of it need apply to this organism.
Class: Metabolism > Carbohydrate metabolism

Glycolysis is the process of converting glucose into pyruvate and generating small amounts of ATP (energy) and NADH (reducing power). It is a central pathway that produces important precursor metabolites: six-carbon compounds of glucose-6P and fructose-6P and three-carbon compounds of glycerone-P, glyceraldehyde-3P, glycerate-3P, phosphoenolpyruvate, and pyruvate. Acetyl-CoA, another important precursor metabolite, is produced by oxidative decarboxylation of pyruvate. When the enzyme genes of this pathway are examined in completely sequenced genomes, the reaction steps of three-carbon compounds from glycerone-P to pyruvate form a conserved core module, which is found in almost all organisms and which sometimes contains operon structures in bacterial genomes. Gluconeogenesis is a synthesis pathway of glucose from noncarbohydrate precursors. It is essentially a reversal of glycolysis with minor variations of alternative paths.

## Glycolysis (Embden-Meyerhof pathway), glucose => pyruvate (module M00001, complete in this genome)
Step 1: alpha-D-Glucose => alpha-D-Glucose 6-phosphate. ATP + alpha-D-Glucose <=> ADP + alpha-D-Glucose 6-phosphate (R01786, EC 2.7.1.1, 2.7.1.2). Catalysed by hexokinase: 133497989, 133491696, hk2 (133499189), 133506548; glucokinase: gck (133498866). Alternatively: alpha-D-Glucose + ADP <=> alpha-D-Glucose 6-phosphate + AMP (R09085, EC 2.7.1.147). Catalysed by ADP-dependent glucokinase: adpgk (133502486), adpgk2 (133498236).
Step 2: alpha-D-Glucose 6-phosphate <=> D-Fructose 6-phosphate (R13199, EC 5.3.1.9). Catalysed by glucose-6-phosphate isomerase: gpib (133497736), 133511997.
Step 3: D-Fructose 6-phosphate => D-Fructose 1,6-bisphosphate. ATP + D-Fructose 6-phosphate <=> ADP + D-Fructose 1,6-bisphosphate (R00756, EC 2.7.1.11). Catalysed by 6-phosphofructokinase 1: pfkma (133495913), pfkpb (133511230), pfkpa (133492622), pfkla (133511958), pfkmb (133507562).
Step 4: D-Fructose 1,6-bisphosphate <=> Glycerone phosphate + D-Glyceraldehyde 3-phosphate (R01068, EC 4.1.2.13). Catalysed by fructose-bisphosphate aldolase, class I: aldoab (133496027), aldob (133508506), 133515045, aldocb (133491654), aldoca (133504809).
Step 5: Glycerone phosphate <=> D-Glyceraldehyde 3-phosphate. D-Glyceraldehyde 3-phosphate <=> Glycerone phosphate (R01015, EC 5.3.1.1). Catalysed by triosephosphate isomerase (TIM): tpi1b (133500741).
Step 6: D-Glyceraldehyde 3-phosphate <=> 3-Phospho-D-glyceroyl phosphate. D-Glyceraldehyde 3-phosphate + Orthophosphate + NAD+ <=> 3-Phospho-D-glyceroyl phosphate + NADH + H+ (R01061, EC 1.2.1.12). Catalysed by glyceraldehyde 3-phosphate dehydrogenase (phosphorylating): gapdh (133500731); glyceraldehyde-3-phosphate dehydrogenase (phosphorylating), spermatogenic: gapdhs (133500495).
Step 7: 3-Phospho-D-glyceroyl phosphate <=> 3-Phospho-D-glycerate. ATP + 3-Phospho-D-glycerate <=> ADP + 3-Phospho-D-glyceroyl phosphate (R01512, EC 2.7.2.3). Catalysed by phosphoglycerate kinase: pgk1 (133492117).
Step 8: 3-Phospho-D-glycerate <=> 2-Phospho-D-glycerate. 2-Phospho-D-glycerate <=> 3-Phospho-D-glycerate (R01518, EC 5.4.2.11). Catalysed by 2,3-bisphosphoglycerate-dependent phosphoglycerate mutase: pgam2 (133490396), 133510135, 133506322; bisphosphoglycerate/phosphoglycerate mutase: bpgm (133502515), 133501972.
Step 9: 2-Phospho-D-glycerate <=> Phosphoenolpyruvate. 2-Phospho-D-glycerate <=> Phosphoenolpyruvate + H2O (R00658, EC 4.2.1.11). Catalysed by enolase 1/2/3: eno1a (133491025), eno3 (133494446), 133500719, 133500804, eno1b (133507814); enolase 4: eno4 (133509919).
Step 10: Phosphoenolpyruvate => Pyruvate. ATP + Pyruvate <=> ADP + Phosphoenolpyruvate (R00200, EC 2.7.1.40). Catalysed by pyruvate kinase: pkma (133498137), pklr (133500662), pkmb (133502005).

## Gluconeogenesis, oxaloacetate => fructose-6P (module M00003, complete in this genome)
Step 1: Oxaloacetate => Phosphoenolpyruvate. GTP + Oxaloacetate <=> GDP + Phosphoenolpyruvate + CO2 (R00431, EC 4.1.1.32). Catalysed by phosphoenolpyruvate carboxykinase (GTP): pck2 (133492919), pck1 (133507255). Alternatively: ITP + Oxaloacetate <=> IDP + Phosphoenolpyruvate + CO2 (R00726, EC 4.1.1.32). Catalysed by phosphoenolpyruvate carboxykinase (GTP): pck2, pck1.
Step 2: Phosphoenolpyruvate <=> 2-Phospho-D-glycerate. Reaction R00658 (eno1a, eno3, 133500719, 133500804, eno1b, eno4), as in step 9 of module M00001.
Step 3: 2-Phospho-D-glycerate <=> 3-Phospho-D-glycerate. Reaction R01518 (pgam2, 133510135, 133506322, bpgm, 133501972), as in step 8 of module M00001.
Step 4: 3-Phospho-D-glycerate <=> 3-Phospho-D-glyceroyl phosphate. Reaction R01512 (pgk1), as in step 7 of module M00001.
Step 5: 3-Phospho-D-glyceroyl phosphate <=> D-Glyceraldehyde 3-phosphate. Reaction R01061 (gapdh, gapdhs), as in step 6 of module M00001.
Step 6: D-Glyceraldehyde 3-phosphate <=> Glycerone phosphate. Reaction R01015 (tpi1b), as in step 5 of module M00001.
Step 7: Glycerone phosphate + D-Glyceraldehyde 3-phosphate <=> D-Fructose 1,6-bisphosphate. Reaction R01068 (aldoab, aldob, 133515045, aldocb, aldoca), as in step 4 of module M00001.
Step 8: D-Fructose 1,6-bisphosphate => D-Fructose 6-phosphate. D-Fructose 1,6-bisphosphate + H2O <=> D-Fructose 6-phosphate + Orthophosphate (R00762, EC 3.1.3.11). Catalysed by fructose-1,6-bisphosphatase I: 133491184, fbp2 (133499306), 133499882.

## Pyruvate oxidation, pyruvate => acetyl-CoA (module M00307, complete in this genome)
Step 1: Pyruvate + Thiamin diphosphate => 2-(alpha-Hydroxyethyl)thiamine diphosphate. Pyruvate + Thiamin diphosphate <=> 2-(alpha-Hydroxyethyl)thiamine diphosphate + CO2 (R00014, EC 1.2.4.1). Catalysed by pyruvate dehydrogenase E1 component subunit alpha: 133491907, 133492201, 133492437; pyruvate dehydrogenase E1 component subunit beta: pdhb (133507572).
Step 2: 2-(alpha-Hydroxyethyl)thiamine diphosphate + Enzyme N6-(lipoyl)lysine <=> [Dihydrolipoyllysine-residue acetyltransferase] S-acetyldihydrolipoyllysine + Thiamin diphosphate (R03270, EC 1.2.4.1). Catalysed by pyruvate dehydrogenase E1 component subunit alpha: 133491907, 133492201, 133492437; pyruvate dehydrogenase E1 component subunit beta: pdhb.
Step 3: [Dihydrolipoyllysine-residue acetyltransferase] S-acetyldihydrolipoyllysine <=> Acetyl-CoA + Enzyme N6-(dihydrolipoyl)lysine. Acetyl-CoA + Enzyme N6-(dihydrolipoyl)lysine <=> CoA + [Dihydrolipoyllysine-residue acetyltransferase] S-acetyldihydrolipoyllysine (R02569, EC 2.3.1.12). Catalysed by pyruvate dehydrogenase E2 component (dihydrolipoyllysine-residue acetyltransferase): dlat (133492079).
* Alternative to steps 1-3: Pyruvate => Acetyl-CoA. Pyruvate + CoA + NAD+ <=> Acetyl-CoA + CO2 + NADH + H+ (R00209, EC 1.2.1.104). Catalysed by pyruvate dehydrogenase E1 component subunit alpha: 133491907, 133492201, 133492437; pyruvate dehydrogenase E1 component subunit beta: pdhb; dihydrolipoyl dehydrogenase: dldh (133511746); pyruvate dehydrogenase E2 component (dihydrolipoyllysine-residue acetyltransferase): dlat.
Step 4: Enzyme N6-(dihydrolipoyl)lysine <=> Enzyme N6-(lipoyl)lysine. Enzyme N6-(dihydrolipoyl)lysine + NAD+ <=> Enzyme N6-(lipoyl)lysine + NADH + H+ (R07618, EC 1.8.1.4). Catalysed by dihydrolipoyl dehydrogenase: dldh.

## Further reactions
* beta-D-Glucose => beta-D-Glucose 6-phosphate. ATP + beta-D-Glucose <=> ADP + beta-D-Glucose 6-phosphate (R01600, EC 2.7.1.1, 2.7.1.2). Catalysed by hexokinase: 133497989, 133491696, hk2, 133506548; glucokinase: gck.
* beta-D-Glucose <=> beta-D-Glucose 6-phosphate. beta-D-Glucose + ADP <=> beta-D-Glucose 6-phosphate + AMP (R09086, EC 2.7.1.147). Catalysed by ADP-dependent glucokinase: adpgk, adpgk2.
* alpha-D-Glucose 6-phosphate => alpha-D-Glucose. alpha-D-Glucose 6-phosphate + H2O <=> alpha-D-Glucose + Orthophosphate (R01788, EC 3.1.3.9). Catalysed by glucose-6-phosphatase: g6pc3 (133495717), 133512141, g6pc1a.1 (133495392), g6pc1a.2 (133495515).
* alpha-D-Glucose 6-phosphate <=> beta-D-Glucose 6-phosphate (R02739, EC 5.3.1.9). Catalysed by glucose-6-phosphate isomerase: gpib, 133511997.
* alpha-D-Glucose 6-phosphate <=> beta-D-Fructose 6-phosphate (R02740, EC 5.3.1.9). Catalysed by glucose-6-phosphate isomerase: gpib, 133511997.
* 3-Phospho-D-glyceroyl phosphate <=> 2,3-Bisphospho-D-glycerate (R01662, EC 5.4.2.4). Catalysed by bisphosphoglycerate/phosphoglycerate mutase: bpgm, 133501972.
* 2,3-Bisphospho-D-glycerate <=> 3-Phospho-D-glycerate. 2,3-Bisphospho-D-glycerate + Protein histidine <=> 3-Phospho-D-glycerate + Protein N(tau)-phospho-L-histidine (R01516, EC 5.4.2.11). Catalysed by bisphosphoglycerate/phosphoglycerate mutase: bpgm, 133501972.
* 2,3-Bisphospho-D-glycerate => 2-Phospho-D-glycerate. 2,3-Bisphospho-D-glycerate + H2O <=> 2-Phospho-D-glycerate + Orthophosphate (R09532, EC 3.1.3.80). Catalysed by multiple inositol-polyphosphate phosphatase / 2,3-bisphosphoglycerate 3-phosphatase: minpp1b (133496055), 133509525.
* Acetate => Acetyl-CoA. ATP + Acetate + CoA <=> AMP + Diphosphate + Acetyl-CoA (R00235, EC 6.2.1.1). Catalysed by acetyl-CoA synthetase: acss1 (133496724), acss2 (133504540).
* Acetaldehyde <=> Acetate. Acetaldehyde + NAD+ + H2O <=> Acetate + NADH + H+ (R00710, EC 1.2.1.3). Catalysed by aldehyde dehydrogenase (NAD+): aldh3a2b (133491440), 133504480, 133501484, 133501485, aldh16a1 (133513932); aldehyde dehydrogenase family 9 member A1: aldh9a1a.1 (133503009), aldh9a1b (133510408); aldehyde dehydrogenase family 7 member A1: aldh7a1 (133503245).
* Acetaldehyde <=> Acetate. Acetaldehyde + NADP+ + H2O <=> Acetate + NADPH + H+ (R00711, EC 1.2.1.5). Catalysed by aldehyde dehydrogenase (NAD(P)+): aldh3b4 (133499082), aldh3b1 (133513953).
* (S)-Lactate <=> Pyruvate. (S)-Lactate + NAD+ <=> Pyruvate + NADH + H+ (R00703, EC 1.1.1.27). Catalysed by L-lactate dehydrogenase: ldhba (133493604), ldha (133501872).
* Ethanol <=> Acetaldehyde. Ethanol + NADP+ <=> Acetaldehyde + NADPH + H+ (R00746, EC 1.1.1.2). Catalysed by alcohol dehydrogenase (NADP+): akr1a1a (133499888).
* Ethanol <=> Acetaldehyde. Ethanol + NAD+ <=> Acetaldehyde + NADH + H+ (R00754, EC 1.1.1.1). Catalysed by S-(hydroxymethyl)glutathione dehydrogenase / alcohol dehydrogenase: adh5 (133508813), 133513056.
* D-Glucose 1-phosphate <=> alpha-D-Glucose 6-phosphate (R00959, EC 5.4.2.2). Catalysed by phosphoglucomutase: pgm1 (133503856), 133510843; phosphoglucomutase / phosphopentomutase: pgm2 (133506015).

## Compounds on the reference map, across all species
Pyruvate; Acetyl-CoA; D-Glucose; Acetate; Oxaloacetate; Thiamin diphosphate; Phosphoenolpyruvate; Acetaldehyde; D-Fructose 6-phosphate; D-Glucose 1-phosphate; Glycerone phosphate; D-Glyceraldehyde 3-phosphate; (S)-Lactate; 3-Phospho-D-glycerate; beta-D-Glucose; 3-Phospho-D-glyceroyl phosphate; alpha-D-Glucose; D-Fructose 1,6-bisphosphate; Ethanol; 2-Phospho-D-glycerate; alpha-D-Glucose 6-phosphate; 2,3-Bisphospho-D-glycerate; beta-D-Glucose 6-phosphate; Salicin; 2-(alpha-Hydroxyethyl)thiamine diphosphate; Arbutin; Arbutin 6-phosphate; Salicin 6-phosphate; Enzyme N6-(lipoyl)lysine; Enzyme N6-(dihydrolipoyl)lysine; [Dihydrolipoyllysine-residue acetyltransferase] S-acetyldihydrolipoyllysine

## Modules complete in this genome
* Glycolysis, core module involving three-carbon compounds (M00002)
* Gluconeogenesis, oxaloacetate => fructose-6P (M00003)
* Glycolysis (Embden-Meyerhof pathway), glucose => pyruvate (M00001)
* Pyruvate oxidation, pyruvate => acetyl-CoA (M00307)

## Related pathways
* Citrate cycle (TCA cycle); Pentose phosphate pathway; Starch and sucrose metabolism; Pyruvate metabolism; Propanoate metabolism
